Organism: Lotus japonicus
Source: MapMan bin assignment (MapMan store resource 543)

Genes assigned to this bin (1):
- lotjagi1g1v0055600

MapMan bin: RNA processing > RNA homeostasis > mRNA deadenylation-dependent decay > XRN4-exoribonuclease cofactor (LARP1)
Identifier: 16.4.3.4
Parent bin: RNA processing > RNA homeostasis > mRNA deadenylation-dependent decay
